Synthesis and degradation of ketone bodies in unclassified Oscillibacter (metagenomic species pangenome msp_1251)
Subsystem of Gut microbiome atlas model msp_1251, a genome-scale metabolic model of unclassified Oscillibacter (metagenomic species pangenome msp_1251). It holds 3 reactions.
The model file names no subsystems; reactions are grouped by the subsystem or pathway that their identifiers have in BiGG, VMH, KEGG or MetaCyc, so a group may be only a fragment of its pathway.

1. (S)-3-Hydroxy-3-methylglutaryl-CoA acetoacetate-lyase (rxn00991), EC 4.1.3.4
   HMG-CoA <-> Acetyl-CoA + Acetoacetate  (cytosol)

2. Succinyl-CoA:3-oxo-acid CoA-transferase (rxn00290), EC 2.8.3.5
   Succinyl-CoA + Acetoacetate <-> Succinate + Acetoacetyl-CoA  (cytosol)

3. (R)-3-Hydroxybutanoate:NAD+ oxidoreductase (rxn00992), EC 1.1.1.30
   NAD + (R)-3-Hydroxybutanoate <-> NADH + H+ + Acetoacetate  (cytosol)